D-ribose degradation in Mytilus galloprovincialis

Class: Carbohydrate metabolism. Proteins placed by automatic annotation (unreviewed entries).

Sub-pathway: D-ribose 5-phosphate from beta-D-ribopyranose
Step 2 of 2: ribokinase (EC 2.7.1.15). Genes: MGAL_10B002811 (A0A8B6EI08)
  D-ribose + ATP = D-ribose 5-phosphate + ADP + H(+) [RHEA:13697]
